(S)-3-hydroxy-3-methylglutaryl-CoA degradation in Methylocella tundrae

Class: Metabolic intermediate metabolism. Proteins placed by automatic annotation (unreviewed entries).

Sub-pathway: acetoacetate from (S)-3-hydroxy-3-methylglutaryl-CoA
Step 1 of 1: hydroxymethylglutaryl-CoA lyase (EC 4.1.3.4). Genes: liuE (MPC4_280045, A0A8B6M6T7)
  (3S)-3-hydroxy-3-methylglutaryl-CoA = acetoacetate + acetyl-CoA [RHEA:24404]
